Glutathione metabolism in Bordetella ansorpii

Class: Sulfur metabolism. Proteins placed by automatic annotation (unreviewed entries).

Member: gamma-glutamyltransferase (EC 2.3.2.2); glutathione gamma-glutamate hydrolase (EC 3.4.19.13). Genes: ywrD_3 (SAMEA3906486_03493, A0A157SLK9)
  an N-terminal (5-L-glutamyl)-[peptide] + an alpha-amino acid = 5-L-glutamyl amino acid + an N-terminal L-alpha-aminoacyl-[peptide] [RHEA:23904]
  glutathione + H2O = L-cysteinylglycine + L-glutamate [RHEA:28807]
  an S-substituted glutathione + H2O = an S-substituted L-cysteinylglycine + L-glutamate [RHEA:59468]
Member: gamma-glutamyltransferase (EC 2.3.2.2); glutathione gamma-glutamate hydrolase (EC 3.4.19.13). Genes: ywrD_1 (SAMEA3906486_02403, A0A157SGC9)
  an N-terminal (5-L-glutamyl)-[peptide] + an alpha-amino acid = 5-L-glutamyl amino acid + an N-terminal L-alpha-aminoacyl-[peptide] [RHEA:23904]
  an S-substituted glutathione + H2O = an S-substituted L-cysteinylglycine + L-glutamate [RHEA:59468]
  glutathione + H2O = L-cysteinylglycine + L-glutamate [RHEA:28807]
Member: glutathione gamma-glutamate hydrolase (EC 3.4.19.13); gamma-glutamyltransferase (EC 2.3.2.2). Genes: ggt_1 (SAMEA3906486_00526, A0A157S5T8)
  an S-substituted glutathione + H2O = an S-substituted L-cysteinylglycine + L-glutamate [RHEA:59468]
  an N-terminal (5-L-glutamyl)-[peptide] + an alpha-amino acid = 5-L-glutamyl amino acid + an N-terminal L-alpha-aminoacyl-[peptide] [RHEA:23904]
  glutathione + H2O = L-cysteinylglycine + L-glutamate [RHEA:28807]
